# 24 > 2 > 4 > 3

Organism: Solanum tuberosum
Source: MapMan bin assignment (Mercator4 v7, UniTato)

Genes assigned to this bin (11):
- Soltu.DM.01G025960
- Soltu.DM.01G025980
- Soltu.DM.02G032050
- Soltu.DM.03G033110
- Soltu.DM.04G002690
- Soltu.DM.04G020760
- Soltu.DM.05G004900
- Soltu.DM.06G016050
- Soltu.DM.07G002230
- Soltu.DM.10G026500
- Soltu.DM.10G029730

Identifier: 24.2.4.3
Parent bin: Solute transport > carrier-mediated transport > BART-type transporter superfamily
